A KEGG organism pathway
Organism: Enterocloster bolteae (Prokaryotes > Bacteria > Clostridia > Enterocloster)
The steps and any description are KEGG's general ones. This genome's genes are matched to them by orthology.

## Reaction sequence 1
1. D-Glucose 1-phosphate => dTDP-glucose. dTTP + D-Glucose 1-phosphate <=> Diphosphate + dTDP-glucose (R02328, EC 2.7.7.24). Catalysed by glucose-1-phosphate thymidylyltransferase: rfbA (CGC65_03405).
2. dTDP-glucose => dTDP-4-oxo-6-deoxy-D-glucose. dTDP-glucose <=> dTDP-4-oxo-6-deoxy-D-glucose + H2O (R06513, EC 4.2.1.46). Catalysed by dTDP-glucose 4,6-dehydratase: rfbB (CGC65_03410).
3. dTDP-4-oxo-6-deoxy-D-glucose <=> dTDP-4-dehydro-beta-L-rhamnose (R06514, EC 5.1.3.13). Catalysed by dTDP-4-dehydrorhamnose 3,5-epimerase: rfbC (CGC65_03560).
4. dTDP-4-dehydro-beta-L-rhamnose => dTDP-L-rhamnose. dTDP-L-rhamnose + NADP+ <=> dTDP-4-dehydro-beta-L-rhamnose + NADPH + H+ (R02777, EC 1.1.1.133). Catalysed by dTDP-4-dehydrorhamnose reductase: rfbD (CGC65_03415), rfbD (CGC65_05225), CGC65_13100, CGC65_17725.

Name of this pathway: Polyketide sugar unit biosynthesis - Enterocloster bolteae
KEGG pathway cbol00523
Class: Metabolism > Metabolism of terpenoids and polyketides

## Modules complete in this genome
dTDP-L-Rha biosynthesis, Glc-1P => dTDP-L-Rha (M00793)
